Organism: Dioscorea dumetorum
Source: MapMan bin assignment (PLAZA 5.0)

Genes assigned to this bin (1):
- DDU738G0043

MapMan bin: Protein homeostasis > proteolysis > metallopeptidase activities > M48 families > zinc metalloprotease (PGM48)
Identifier: 19.4.5.5.1
Parent bin: Protein homeostasis > proteolysis > metallopeptidase activities > M48 families
